One subsystem of AGORA2 Kurthia senegalensis JC8E, a genome-scale metabolic model of Kurthia senegalensis JC8E, version 2.01: 3 reactions and 2 genes.
Reactions are grouped by the subsystem they have in other AGORA2 strains.

reaction | equation | compartment | EC | gene rule | PMID
UTP-Glucose-1-Phosphate Uridylyltransferase | D-Glucose 1-phosphate + H+ + UTP ⇌ Diphosphate + UDPglucose | cytoplasm | 2.7.7.9 | - | -
UDPglucose 4-Epimerase | UDPglucose ⇌ UDP-D-galactose(2-) | cytoplasm | 5.1.3.2 | KSHG_RS08850 | -
b-galactosidase | H2O + Lactose → D-Galactose + D-glucose | cytoplasm | 3.2.1.23 | KSHG_RS04135 | -

Subsystem: Galactose metabolism